Pathway: Lysine biosynthesis - Candidatus Westeberhardia cardiocondylae
KEGG pathway wca00300
Organism: Candidatus Westeberhardia cardiocondylae (Prokaryotes > Bacteria > Enterobacteria > Westeberhardia)
Genes are placed on KEGG's reference pathway by orthology. The organism may not use every step.
Only part of this genome's gene assignments is listed here.
Class: Metabolism > Amino acid metabolism

Reactions
LL-2,6-Diaminoheptanedioate <=> meso-2,6-Diaminoheptanedioate (R02735, EC 5.1.1.7). Catalysed by diaminopimelate epimerase: dapF (WEOB_365).
meso-2,6-Diaminoheptanedioate => UDP-N-acetylmuramoyl-L-alanyl-gamma-D-glutamyl-meso-2,6-diaminopimelate. ATP + UDP-N-acetylmuramoyl-L-alanyl-D-glutamate + meso-2,6-Diaminoheptanedioate <=> ADP + Orthophosphate + UDP-N-acetylmuramoyl-L-alanyl-gamma-D-glutamyl-meso-2,6-diaminopimelate (R02788, EC 6.3.2.13). Catalysed by UDP-N-acetylmuramoyl-L-alanyl-D-glutamate--2,6-diaminopimelate ligase: murE (WEOB_162).
UDP-N-acetylmuramoyl-L-alanyl-gamma-D-glutamyl-meso-2,6-diaminopimelate => UDP-N-acetylmuramoyl-L-alanyl-D-glutamyl-6-carboxy-L-lysyl-D-alanyl-D-alanine. ATP + UDP-N-acetylmuramoyl-L-alanyl-gamma-D-glutamyl-meso-2,6-diaminopimelate + D-Alanyl-D-alanine <=> ADP + Orthophosphate + UDP-N-acetylmuramoyl-L-alanyl-D-glutamyl-6-carboxy-L-lysyl-D-alanyl-D-alanine (R04617, EC 6.3.2.10). Catalysed by UDP-N-acetylmuramoyl-tripeptide--D-alanyl-D-alanine ligase: murF (WEOB_161).
